One subsystem of Gut microbiome atlas model msp_0805, a genome-scale metabolic model of unclassified Roseburia (metagenomic species pangenome msp_0805): 11 reactions.
The model file names no subsystems; reactions are grouped by the subsystem or pathway that their identifiers have in BiGG, VMH, KEGG or MetaCyc, so a group may be only a fragment of its pathway.

reaction | equation | compartment | EC | gene rule | PMID
ATP:NAD+ 2'-phosphotransferase | ATP + NAD -> NADP + ADP | cytosol | 2.7.1.23 | - | -
ATP:nicotinamide-nucleotide adenylyltransferase | ATP + Nicotinamide ribonucleotide <-> NAD + PPi | cytosol | 2.7.7.1, 2.7.7.18 | - | -
Nicotinate D-ribonucleotide:pyrophosphate phosphoribosyltransferase | PPi + Nicotinate ribonucleotide <-> H+ + PRPP + Niacin | cytosol | 2.4.2.11 | - | -
Nicotinate D-ribonucleoside:orthophosphate ribosyltransferase | Phosphate + Nicotinate D-ribonucleoside <-> Niacin + Ribose 1-phosphate | cytosol | 2.4.2.1 | - | -
N-Ribosylnicotinamide:orthophosphate ribosyltransferase | Phosphate + N-Ribosylnicotinamide <-> Nicotinamide + Ribose 1-phosphate | cytosol | 2.4.2.1 | - | -
Nicotinamide amidohydrolase | H2O + Nicotinamide -> NH3 + Niacin | cytosol | 3.5.1.19 | - | -
Nicotinamide ribonucleotide phosphohydrolase | H2O + Nicotinamide ribonucleotide -> Phosphate + H+ + N-Ribosylnicotinamide | cytosol | 3.1.3.5 | - | -
ATP:nicotinamide-nucleotide adenylyltransferase | ATP + Nicotinate ribonucleotide <-> PPi + Deamido-NAD | cytosol | 2.7.7.1, 2.7.7.18 | - | -
Deamido-NAD+:L-glutamine amido-ligase (AMP-forming) | H2O + ATP + L-Glutamine + Deamido-NAD -> NAD + PPi + AMP + L-Glutamate | cytosol | 6.3.5.1 | - | -
2,3-Dimethylmalate hydro-lyase | 2,3-Dimethylmalate <-> H2O + Dimethylmaleic acid | cytosol | 4.2.1.85 | - | -
Nicotinate D-ribonucleotide phosphohydrolase | H2O + Nicotinate ribonucleotide -> Phosphate + H+ + Nicotinate D-ribonucleoside | cytosol | 3.1.3.5 | - | -

Subsystem: Nicotinate and nicotinamide metabolism